Pathway: RNA polymerase - Antarctobacter heliothermus
KEGG pathway aht03020
Organism: Antarctobacter heliothermus (Prokaryotes > Bacteria > Alphaproteobacteria > Antarctobacter)
Derived from the reference map by orthology, which does not show that the pathway is active here.
Class: Genetic Information Processing > Transcription

Genes
- rpoB (ANTHELSMS3_00671): DNA-directed RNA polymerase subunit beta [K03043; EC 2.7.7.6]
- rpoC (ANTHELSMS3_00670): DNA-directed RNA polymerase subunit beta' [K03046; EC 2.7.7.6]
- rpoA (ANTHELSMS3_00630): DNA-directed RNA polymerase subunit alpha [K03040; EC 2.7.7.6]
- rpoZ (ANTHELSMS3_00143): DNA-directed RNA polymerase subunit omega [K03060; EC 2.7.7.6]
